Organism: Trifolium pratense
Source: MapMan bin assignment (PLAZA 5.0)

Genes assigned to this bin (14):
TPR.G6498, TPR.G26748, TPR.G24804, TPR.G2808, TPR.G31004, TPR.G28077, TPR.G2666, TPR.G7890, TPR.G2276, TPR.G25493, TPR.G35750, TPR.G12216, TPR.G31253, TPR.G6556

MapMan bin: Lipid metabolism > lipid trafficking > endoplasmic reticulum-plastid lipid transfer > phospholipid transverse translocation > ALA-ALIS flippase complex > P4-type ATPase component ALA
Identifier: 5.8.2.1.1.1
Parent bin: Lipid metabolism > lipid trafficking > endoplasmic reticulum-plastid lipid transfer > phospholipid transverse translocation > ALA-ALIS flippase complex
